Organism: Vibrio caribbeanicus ATCC BAA-2122. Proteins placed by automatic annotation (unreviewed entries).

Sub-pathway: betaine from betaine aldehyde
Step 1 of 1: betaine-aldehyde dehydrogenase (EC 1.2.1.8). Genes: betB (VIBC2010_09652, E3BHE3)
  betaine aldehyde + NAD(+) + H2O = glycine betaine + NADH + 2 H(+) [RHEA:15305]
Step 1 of 1: betaine-aldehyde dehydrogenase (EC 1.2.1.8); choline dehydrogenase (EC 1.1.99.1). Genes: betA (VIBC2010_09657, E3BHE4)
  betaine aldehyde + NAD(+) + H2O = glycine betaine + NADH + 2 H(+) [RHEA:15305]
  choline + A = betaine aldehyde + AH2 [RHEA:17433]

Not placed at a step:
Other members. Genes: betI (VIBC2010_09647, E3BHE2)

Pathway: betaine biosynthesis via choline pathway (amine and polyamine biosynthesis) in Vibrio caribbeanicus ATCC BAA-2122.
